Pathway: Carbapenem biosynthesis - Commensalibacter melissae ESL0284
KEGG pathway comm00332
Organism: Commensalibacter melissae ESL0284 (Prokaryotes > Bacteria > Alphaproteobacteria > Commensalibacter)
The steps and any description are KEGG's general ones. This genome's genes are matched to them by orthology.
Class: Metabolism > Biosynthesis of other secondary metabolites

Reactions
L-Glutamate => L-Glutamyl 5-phosphate. ATP + L-Glutamate <=> ADP + L-Glutamyl 5-phosphate (R00239, EC 2.7.2.11). Catalysed by glutamate 5-kinase: GN303_07080.
L-Glutamyl 5-phosphate => L-Glutamate 5-semialdehyde. L-Glutamate 5-semialdehyde + Orthophosphate + NADP+ <=> L-Glutamyl 5-phosphate + NADPH + H+ (R03313, EC 1.2.1.41). Catalysed by glutamate-5-semialdehyde dehydrogenase: GN303_01265.
